# Chromatin organisation > DNA methylation > RNA-directed DNA methylation (RdDM) pathway > downstream SUVH-DNAJ methylation reader complex > chaperone component DNAJ1/2

Organism: Carica papaya
Source: MapMan bin assignment (PLAZA 5.0)

Genes assigned to this bin (1):
- Cpa.g.sc21.10

Identifier: 12.5.1.16.2
Parent bin: Chromatin organisation > DNA methylation > RNA-directed DNA methylation (RdDM) pathway > downstream SUVH-DNAJ methylation reader complex
